Lipopolysaccharide biosynthesis - Rhodoferax lithotrophicus
KEGG pathway rlh00540
Organism: Rhodoferax lithotrophicus (Prokaryotes > Bacteria > Betaproteobacteria > Rhodoferax)
Derived from the reference map by orthology, which does not show that the pathway is active here.
Only part of this genome's gene assignments is listed here.
Class: Metabolism > Glycan biosynthesis and metabolism

## Reactions
* UDP-N-acetyl-alpha-D-glucosamine => UDP-3-O-(3-hydroxytetradecanoyl)-N-acetylglucosamine. (3R)-3-Hydroxytetradecanoyl-[acyl-carrier protein] + UDP-N-acetyl-alpha-D-glucosamine <=> Acyl-carrier protein + UDP-3-O-(3-hydroxytetradecanoyl)-N-acetylglucosamine (R04567, EC 2.3.1.129). Catalysed by UDP-N-acetylglucosamine acyltransferase: MIZ03_2885.
* KDO2-lipid IVA => Lauroyl-KDO2-lipid IV(A). Dodecanoyl-[acyl-carrier protein] + KDO2-lipid IVA <=> Lauroyl-KDO2-lipid IV(A) + Acyl-carrier protein (R05146, EC 2.3.1.241). Catalysed by Kdo2-lipid IVA lauroyltransferase/acyltransferase: MIZ03_3583.
* Octadecanoyl-[acyl-carrier protein] + H. pylori KDO2-lipid IVA <=> Stearoyl-KDO2-lipid IVA + Acyl-carrier protein (R12193, EC 2.3.1.-). Catalysed by Kdo2-lipid IVA lauroyltransferase/acyltransferase: MIZ03_3583.
